Organism: Sisymbrium irio
Source: PlantRegMap
Method: promoter motif matches that lie in conserved elements or pass the FunTFBS conservation filter

Targets with a functional binding site (FunTFBS) (14):
676708604, 676715146, 676734926, 676730276, 676710896, 676791066, 676789474, 676738490, 676726652, 676789806, 676782002, 676747748, 676768716, 676779586

Targets with a motif in a conserved element (108):
676708808, 676709214, 676709540, 676709768, 676709964, 676712654, 676713040, 676716638, 676718272, 676720462, 676720484, 676721052, 676721626, 676723578, 676723736, 676726112, 676726114, 676726614, 676728478, 676729274, 676729474, 676729558, 676733346, 676733638, 676733666,
676733684, 676734082, 676734632, 676735148, 676735574, 676736756, 676738094, 676739558, 676740518, 676741706, 676742200, 676742396, 676742820, 676743328, 676743366, 676743396, 676744834, 676744862, 676745790, 676745896, 676746028, 676746404, 676747124, 676747192, 676747692,
676748116, 676748482, 676749308, 676750574, 676751316, 676752212, 676752342, 676752344, 676752440, 676752472, 676752512, 676753372, 676756244, 676756248, 676756358, 676756754, 676757004, 676757042, 676758098, 676759844, 676760692, 676760888, 676761300, 676761380, 676762072,
676762460, 676765358, 676766558, 676766782, 676771752, 676771894, 676772324, 676776672, 676781942, 676782160, 676782204, 676782206, 676783714, 676784336, 676784642, 676784696, 676785314, 676785682, 676785684, 676785696, 676787900, 676788212, 676789314, 676789754, 676789756,
676790164, 676791060, 676791444, 676791446, 676791448, 676791452, 676792986, 676794480

Regulon: 676735674 targets
